# Sulfur metabolism - Massilia varians
KEGG pathway mvar00920
Organism: Massilia varians (Prokaryotes > Bacteria > Betaproteobacteria > Massilia)
Projected from a reference pathway through KEGG orthologs, so not all of it need apply to this organism.
Class: Metabolism > Energy metabolism

Sulfur is an essential element for life and the metabolism of organic sulfur compounds plays an important role in the global sulfur cycle. Sulfur occurs in various oxidation states ranging from +6 in sulfate to -2 in sulfide (H2S). Sulfate reduction can occur in both an energy consuming assimilatory pathway and an energy producing dissimilatory pathway. The assimilatory pathway, which is found in a wide range of organisms, produces reduced sulfur compounds for the biosynthesis of S-containing amino acids and does not lead to direct excretion of sulfide. In the dissimilatory pathway, which is restricted to obligatory anaerobic bacterial and archaeal lineages, sulfate (or sulfur) is the terminal electron acceptor of the respiratory chain producing large quantities of inorganic sulfide. Both pathways start from the activation of sulfate by reaction with ATP to form adenylyl sulfate (APS). In the assimilatory pathway APS is converted to 3'-phosphoadenylyl sulfate (PAPS) and then reduced to sulfite, and sulfite is further reduced to sulfide by the assimilatory sulfite reductase. In the dissimilatory pathway APS is directly reduced to sulfite, and sulfite is further reduced to sulfide by the dissimilatory sulfite reductase. The capacity for oxidation of sulfur is quite widespread among bacteria and archaea, comprising phototrophs and chemolithoautotrophs. The SOX (sulfur-oxidation) system is a well-known sulfur oxidation pathway and is found in both photosynthetic and non-photosynthetic sulfur-oxidizing bacteria. Green sulfur bacteria and purple sulfur bacteria carry out anoxygenic photosynthesis with reduced sulfur compounds such as sulfide and elemental sulfur, as well as thiosulfate (in some species with the SOX system), as the electron donor for photoautotrophic growth. In some chemolithoautotrophic sulfur oxidizers (such as Thiobacillus denitrificans), it has been suggested that dissimilatory sulfur reduction enzymes operate in the reverse direction, forming a sulfur oxidation pathway from sulfite to APS and then to sulfate.

## Cysteine biosynthesis, serine => cysteine (module M00021, complete in this genome)
Step 1: L-Serine => O-Acetyl-L-serine. L-Serine + Acetyl-CoA <=> O-Acetyl-L-serine + CoA (R00586, EC 2.3.1.30). Catalysed by serine O-acetyltransferase: MasN3_09230, cysE (MasN3_22130).
Step 2: O-Acetyl-L-serine + Hydrogen sulfide => L-Cysteine. O-Acetyl-L-serine + Hydrogen sulfide <=> L-Cysteine + Acetate (R00897, EC 2.5.1.47). Catalysed by cysteine synthase: cysK1 (MasN3_46540).

## Assimilatory sulfate reduction, sulfate => H2S (module M00176, partly present)
Step 1: Sulfate <=> Adenylyl sulfate. ATP + Sulfate <=> Diphosphate + Adenylyl sulfate (R00529, EC 2.7.7.4). Catalysed by sulfate adenylyltransferase subunit 1: cysN (MasN3_17760); sulfate adenylyltransferase subunit 2: cysD_1 (MasN3_17770).
Step 2: Adenylyl sulfate => 3'-Phosphoadenylyl sulfate. Reaction R00509. No gene is listed for this step.
Step 3: 3'-Phosphoadenylyl sulfate => Sulfite. Thioredoxin + 3'-Phosphoadenylyl sulfate <=> Thioredoxin disulfide + Sulfite + Adenosine 3',5'-bisphosphate (R02021, EC 1.8.4.8). Catalysed by phosphoadenosine phosphosulfate reductase: MasN3_17780.
Step 4: Sulfite <=> Hydrogen sulfide. Hydrogen sulfide + 3 NADP+ + 3 H2O <=> Sulfite + 3 NADPH + 3 H+ (R00858, EC 1.8.1.2). Catalysed by sulfite reductase (NADPH) flavoprotein alpha-component: MasN3_37580; sulfite reductase (NADPH) hemoprotein beta-component: cysI (MasN3_17800).

## Dimethylsulfoniopropionate (DMSP) degradation, demethylation pathway, DMSP => methanethiol (module M00990, partly present)
Step 1: S,S-Dimethyl-beta-propiothetin => 3-(Methylthio)propanoate. Reaction R10333. No gene is listed for this step.
Step 2: 3-(Methylthio)propanoate => 3-(Methylthio)propanoyl-CoA. ATP + 3-(Methylthio)propanoate + CoA <=> AMP + Diphosphate + 3-(Methylthio)propanoyl-CoA (R10820, EC 6.2.1.44). Catalysed by 3-(methylthio)propionyl---CoA ligase: MasN3_25370.
Step 3: 3-(Methylthio)propanoyl-CoA => 3-(Methylthio)acryloyl-CoA. 3-(Methylthio)propanoyl-CoA + Acceptor <=> 3-(Methylthio)acryloyl-CoA + Reduced acceptor (R11130, EC 1.3.99.41). Catalysed by 3-(methylsulfanyl)propanoyl-CoA dehydrogenase: MasN3_07930, MasN3_15140.
Step 4: 3-(Methylthio)acryloyl-CoA => Methanethiol + Acetaldehyde. Reaction R10936. No gene is listed for this step.

## Further reactions
- Thiosulfate => Sulfite. Thiosulfate + Cyanide ion <=> Sulfite + Thiocyanate (R01931, EC 2.8.1.1). Catalysed by thiosulfate/3-mercaptopyruvate sulfurtransferase: MasN3_11310.
- L-Homoserine => O-Succinyl-L-homoserine. Succinyl-CoA + L-Homoserine <=> CoA + O-Succinyl-L-homoserine (R01777, EC 2.3.1.46). Catalysed by homoserine O-acetyltransferase/O-succinyltransferase: metX (MasN3_10100).

## Other genes on the map
- sbp (MasN3_32460): sulfate-binding protein [K02048]
- cysP (MasN3_18940): sulfate ABC transporter substrate-binding protein [K23163]
- MasN3_41860: sulfate ABC transporter permease [K02046]
- cysW (MasN3_41850): sulfate ABC transporter permease subunit CysW [K02047]
- cysA (MasN3_41840): sulfate/thiosulfate import ATP-binding protein CysA [K02045; EC 7.3.2.3]
- MasN3_36220: ABC transporter substrate-binding protein [K15553]
- MasN3_36200: ABC transporter permease [K15554]
- MasN3_36210: sulfonate ABC transporter ATP-binding lipoprotein [K15555; EC 7.6.2.14]
- MasN3_42840: nitrate ABC transporter ATP-binding protein [K15555; EC 7.6.2.14]

## Compounds on the reference map, across all species
Acetate; Succinate; 3'-Phosphoadenylyl sulfate; Adenosine 3',5'-bisphosphate; Sulfate; L-Serine; L-Methionine; Acetaldehyde; Sulfur; Sulfite; L-Cysteine; L-Homocysteine; Propanoate; Adenylyl sulfate; Taurine; L-Homoserine; Hydrogen sulfide; Thiosulfate; Methanethiol; Acrylic acid; Dimethyl sulfide; Propenoyl-CoA; O-Acetyl-L-serine; 3-Hydroxypropanoate; O-Succinyl-L-homoserine; 4-Methylthio-2-oxobutanoic acid; Trithionate; Tetrathionate; S-Methyl-L-methionine; 2-(Methylthio)ethanesulfonate; S,S-Dimethyl-beta-propiothetin; 3-(Methylthio)propanoate; Dimethyl sulfone; Dimethyl sulfoxide; Methanesulfonic acid; Alkanesulfonate; S-Sulfanylglutathione; Polysulfide; 3-(Methylthio)propanoyl-CoA; 3-(Methylthio)acryloyl-CoA; (2R)-2-Hydroxy-4-(methylsulfanyl)butanoate; (2R)-4-(Dimethylsulfaniumyl)-2-hydroxybutanoate; Protein-trisulfide; 3-Aminopropyl(dimethyl)sulfanium; 3-Dimethylsulfoniopropionaldehyde

## Modules complete in this genome
- Cysteine biosynthesis, serine => cysteine (M00021)

## Related pathways
- Glycine, serine and threonine metabolism; Cysteine and methionine metabolism; Propanoate metabolism; Methane metabolism; Other carbon fixation pathways
